A KEGG organism pathway
Organism: Cyanobacterium stanieri (Prokaryotes > Bacteria > Cyanobacteriota > Cyanobacterium)
Derived from the reference map by orthology, which does not show that the pathway is active here.

[Reaction sequence 1]
1) GTP => Formamidopyrimidine nucleoside triphosphate. GTP + H2O <=> Formamidopyrimidine nucleoside triphosphate (R00428, EC 3.5.4.16). Catalysed by GTP cyclohydrolase IA: Cyast_1410, Cyast_1937.
2) Formamidopyrimidine nucleoside triphosphate => 2,5-Diaminopyrimidine nucleoside triphosphate. Formamidopyrimidine nucleoside triphosphate + H2O <=> 2,5-Diaminopyrimidine nucleoside triphosphate + Formate (R05046, EC 3.5.4.16). Catalysed by GTP cyclohydrolase IA: Cyast_1410, Cyast_1937.
3) 2,5-Diaminopyrimidine nucleoside triphosphate <=> 2,5-Diamino-6-(5'-triphosphoryl-3',4'-trihydroxy-2'-oxopentyl)-amino-4-oxopyrimidine (R05048, EC 3.5.4.16). Catalysed by GTP cyclohydrolase IA: Cyast_1410, Cyast_1937.
4) 2,5-Diamino-6-(5'-triphosphoryl-3',4'-trihydroxy-2'-oxopentyl)-amino-4-oxopyrimidine => 7,8-Dihydroneopterin 3'-triphosphate. 7,8-Dihydroneopterin 3'-triphosphate + H2O <=> 2,5-Diamino-6-(5'-triphosphoryl-3',4'-trihydroxy-2'-oxopentyl)-amino-4-oxopyrimidine (R04639, EC 3.5.4.16). Catalysed by GTP cyclohydrolase IA: Cyast_1410, Cyast_1937.
5) 7,8-Dihydroneopterin 3'-triphosphate => 6-Carboxy-5,6,7,8-tetrahydropterin. 7,8-Dihydroneopterin 3'-triphosphate + H2O <=> 6-Carboxy-5,6,7,8-tetrahydropterin + Acetaldehyde + Triphosphate (R09959, EC 4.1.2.50). Catalysed by 6-pyruvoyltetrahydropterin/6-carboxytetrahydropterin synthase: Cyast_1547.
6) 6-Carboxy-5,6,7,8-tetrahydropterin => 7-Carboxy-7-carbaguanine. 6-Carboxy-5,6,7,8-tetrahydropterin <=> 7-Carboxy-7-carbaguanine + Ammonia (R10002, EC 4.3.99.3). Catalysed by 7-carboxy-7-deazaguanine synthase: Cyast_0097.
7) 7-Carboxy-7-carbaguanine => 7-Cyano-7-carbaguanine. 2 ATP + Ammonia + 7-Carboxy-7-carbaguanine <=> 2 AMP + 2 Diphosphate + 7-Cyano-7-carbaguanine (R09978, EC 6.3.4.20). Catalysed by 7-cyano-7-deazaguanine synthase: Cyast_2312.
8) 7-Cyano-7-carbaguanine => 7-Aminomethyl-7-carbaguanine. 7-Aminomethyl-7-carbaguanine + 2 NADP+ <=> 7-Cyano-7-carbaguanine + 2 NADPH + 2 H+ (R07605, EC 1.7.1.13). Catalysed by 7-cyano-7-deazaguanine reductase: Cyast_2853.

[Reaction sequence 2]
1) GTP => (8S)-3',8-Cyclo-7,8-dihydroguanosine 5'-triphosphate. GTP + S-Adenosyl-L-methionine + Reduced acceptor <=> (8S)-3',8-Cyclo-7,8-dihydroguanosine 5'-triphosphate + 5'-Deoxyadenosine + L-Methionine + Acceptor (R09394, EC 4.1.99.22). Catalysed by GTP 3',8-cyclase: Cyast_2006.
2) (8S)-3',8-Cyclo-7,8-dihydroguanosine 5'-triphosphate => Precursor Z. (8S)-3',8-Cyclo-7,8-dihydroguanosine 5'-triphosphate + H2O <=> Precursor Z + Diphosphate (R11372, EC 4.6.1.17). Catalysed by cyclic pyranopterin monophosphate synthase: Cyast_0293.
3) Precursor Z => Molybdopterin. Precursor Z + 2 Thiocarboxy-[sulfur-carrier protein] <=> Molybdopterin + 2 Sulfur-carrier protein (R09395, EC 2.8.1.12). Catalysed by molybdopterin synthase catalytic subunit: Cyast_0538.
4) Molybdopterin => Adenylated molybdopterin. ATP + Molybdopterin <=> Diphosphate + Adenylated molybdopterin (R09726, EC 2.7.7.75). Catalysed by molybdopterin adenylyltransferase: Cyast_0806.
5) Adenylated molybdopterin => Molybdoenzyme molybdenum cofactor. Adenylated molybdopterin + Molybdate <=> Molybdoenzyme molybdenum cofactor + AMP + H2O (R09735, EC 2.10.1.1). Catalysed by molybdopterin molybdotransferase: Cyast_0859.

[Reaction sequence 3 (genes listed for only part of it)]
1) GTP => Formamidopyrimidine nucleoside triphosphate. Reaction R00428 (Cyast_1410, Cyast_1937), as in step 1 of reaction sequence 1.
2) Formamidopyrimidine nucleoside triphosphate => 2,5-Diaminopyrimidine nucleoside triphosphate. Reaction R05046 (Cyast_1410, Cyast_1937), as in step 2 of reaction sequence 1.
3) 2,5-Diaminopyrimidine nucleoside triphosphate => 2,5-Diamino-6-(5'-triphosphoryl-3',4'-trihydroxy-2'-oxopentyl)-amino-4-oxopyrimidine. Reaction R05048 (Cyast_1410, Cyast_1937), as in step 3 of reaction sequence 1.
4) 2,5-Diamino-6-(5'-triphosphoryl-3',4'-trihydroxy-2'-oxopentyl)-amino-4-oxopyrimidine => 7,8-Dihydroneopterin 3'-triphosphate. Reaction R04639 (Cyast_1410, Cyast_1937), as in step 4 of reaction sequence 1.
5) 7,8-Dihydroneopterin 3'-triphosphate => Dihydroneopterin phosphate. Reaction R04638. No gene is listed for this step.
6) Dihydroneopterin phosphate => 7,8-Dihydroneopterin. Reaction R04621. No gene is listed for this step.
7) 7,8-Dihydroneopterin => 6-(Hydroxymethyl)-7,8-dihydropterin. 7,8-Dihydroneopterin <=> Glycolaldehyde + 6-(Hydroxymethyl)-7,8-dihydropterin (R03504, EC 4.1.2.25). Catalysed by 7,8-dihydroneopterin aldolase/epimerase/oxygenase: Cyast_2698.
8) 6-(Hydroxymethyl)-7,8-dihydropterin => 6-Hydroxymethyl-7,8-dihydropterin diphosphate. ATP + 6-(Hydroxymethyl)-7,8-dihydropterin <=> AMP + 6-Hydroxymethyl-7,8-dihydropterin diphosphate (R03503, EC 2.7.6.3). Catalysed by 2-amino-4-hydroxy-6-hydroxymethyldihydropteridine diphosphokinase: Cyast_1342.
9) From the product of step 7: 6-(Hydroxymethyl)-7,8-dihydropterin => Dihydropteroate. 6-(Hydroxymethyl)-7,8-dihydropterin + 4-Aminobenzoate <=> Dihydropteroate + H2O (R03066, EC 2.5.1.15). Catalysed by dihydropteroate synthase: Cyast_1002.
10) From the product of step 8: 6-Hydroxymethyl-7,8-dihydropterin diphosphate => Dihydropteroate. 6-Hydroxymethyl-7,8-dihydropterin diphosphate + 4-Aminobenzoate <=> Diphosphate + Dihydropteroate (R03067, EC 2.5.1.15). Catalysed by dihydropteroate synthase: Cyast_1002.
11) Dihydropteroate => Dihydrofolate. ATP + Dihydropteroate + L-Glutamate <=> ADP + Orthophosphate + Dihydrofolate (R02237, EC 6.3.2.12, 6.3.2.17). Catalysed by dihydrofolate synthase / folylpolyglutamate synthase: Cyast_2512.
12) Dihydrofolate <=> Tetrahydrofolate. Reaction R00936 or R00939. No gene is listed for this step.

[Further reactions]
GTP => 2,5-Diamino-6-(5-phospho-D-ribosylamino)pyrimidin-4(3H)-one. GTP + 4 H2O <=> Formate + 2,5-Diamino-6-(5-phospho-D-ribosylamino)pyrimidin-4(3H)-one + 2 Orthophosphate (R00425, EC 3.5.4.25). Catalysed by 3,4-dihydroxy 2-butanone 4-phosphate synthase / GTP cyclohydrolase II: Cyast_1415.
7,8-Dihydroneopterin 3'-triphosphate => 6-Pyruvoyltetrahydropterin. 7,8-Dihydroneopterin 3'-triphosphate <=> 6-Pyruvoyltetrahydropterin + Triphosphate (R04286, EC 4.2.3.12). Catalysed by 6-pyruvoyltetrahydropterin/6-carboxytetrahydropterin synthase: Cyast_1547.
7,8-Dihydroneopterin => 7,8-Dihydroxanthopterin. 7,8-Dihydroneopterin + Oxygen <=> 7,8-Dihydroxanthopterin + Formate + Glycolaldehyde (R11037, EC 1.13.11.81). Catalysed by 7,8-dihydroneopterin aldolase/epimerase/oxygenase: Cyast_2698.
7,8-Dihydroneopterin <=> 7,8-Dihydromonapterin (R11073, EC 5.1.99.8). Catalysed by 7,8-dihydroneopterin aldolase/epimerase/oxygenase: Cyast_2698.
Tetrahydrofolate <=> THF-L-glutamate. ATP + Tetrahydrofolate + L-Glutamate <=> ADP + Orthophosphate + THF-L-glutamate (R00942, EC 6.3.2.17). Catalysed by dihydrofolate synthase / folylpolyglutamate synthase: Cyast_2512.
4a-Hydroxytetrahydrobiopterin => Dihydrobiopterin. 4a-Hydroxytetrahydrobiopterin <=> Dihydrobiopterin + H2O (R04734, EC 4.2.1.96). Catalysed by 4a-hydroxytetrahydrobiopterin dehydratase: Cyast_1852.
Molybdoenzyme molybdenum cofactor => Guanylyl molybdenum cofactor. Molybdoenzyme molybdenum cofactor + GTP <=> Guanylyl molybdenum cofactor + Diphosphate (R11581, EC 2.7.7.77). Catalysed by molybdenum cofactor guanylyltransferase: Cyast_0582.
Chorismate => 4-Amino-4-deoxychorismate. Chorismate + L-Glutamine <=> 4-Amino-4-deoxychorismate + L-Glutamate (R01716, EC 2.6.1.85). Catalysed by para-aminobenzoate synthetase: Cyast_0346.
THF-polyglutamate <=> THF-polyglutamate. ATP + THF-polyglutamate(n) + L-Glutamate <=> ADP + Orthophosphate + THF-polyglutamate(n+1) (R04241, EC 6.3.2.17). Catalysed by dihydrofolate synthase / folylpolyglutamate synthase: Cyast_2512.

The pathway described above: Folate biosynthesis - Cyanobacterium stanieri
KEGG pathway csn00790
Class: Metabolism > Metabolism of cofactors and vitamins

[Modules complete in this genome]
Molybdenum cofactor biosynthesis, GTP => molybdenum cofactor (M00880)
PreQ1 biosynthesis, GTP => 7-Aminomethyl-7-deazaguanine (M00988)
